# Novobiocin biosynthesis - Woronichinia naegeliana
KEGG pathway wna00401
Organism: Woronichinia naegeliana (Prokaryotes > Bacteria > Cyanobacteriota > Woronichinia)
Derived from the reference map by orthology, which does not show that the pathway is active here.
Only part of this genome's gene assignments is listed here.
Class: Metabolism > Biosynthesis of other secondary metabolites

Reactions
L-Tyrosine <=> 3-(4-Hydroxyphenyl)pyruvate. L-Tyrosine + 2-Oxoglutarate <=> 3-(4-Hydroxyphenyl)pyruvate + L-Glutamate (R00734, EC 2.6.1.1, 2.6.1.9). Catalysed by aspartate aminotransferase: KA717_27735; histidinol-phosphate aminotransferase: hisC (KA717_22265).
